One subsystem of Gut microbiome atlas model msp_1026, a genome-scale metabolic model of unclassified Alistipes (metagenomic species pangenome msp_1026): 17 reactions.
The model file names no subsystems; reactions are grouped by the subsystem or pathway that their identifiers have in BiGG, VMH, KEGG or MetaCyc, so a group may be only a fragment of its pathway.

1. L-Tyrosine:tRNA(Tyr) ligase (AMP-forming), EC 6.1.1.1
   ATP + H+ + L-Tyrosine + tRNA(Tyr) => PPi + AMP + L-Tyrosyl-tRNA(Tyr)  (cytosol)

2. L-Alanine:tRNA(Ala) ligase (AMP-forming), EC 6.1.1.7
   ATP + L-Alanine + H+ + tRNA(Ala) => PPi + AMP + L-Alanyl-tRNA  (cytosol)

3. L-Arginine:tRNA(Arg) ligase (AMP-forming), EC 6.1.1.19
   ATP + L-Arginine + H+ + tRNA(Arg) => PPi + AMP + L-Arginyl-tRNA  (cytosol)

4. L-Asparagine:tRNA(Asn) ligase (AMP-forming), EC 6.1.1.22
   ATP + H+ + L-Asparagine + tRNA(Asn) => PPi + AMP + Asn-tRNA(Asn)  (cytosol)

5. L-Cysteine:tRNA(Cys) ligase (AMP-forming), EC 6.1.1.16
   ATP + H+ + L-Cysteine + tRNA(Cys) => PPi + AMP + L-Cysteinyl-tRNA(Cys)  (cytosol)

6. L-Glutamine:tRNA(Gln) ligase (AMP-forming), EC 6.1.1.18
   ATP + L-Glutamine + H+ + tRNA(Gln) => PPi + AMP + Gln-tRNA(Gln)  (cytosol)

7. Glycine:tRNA(Gly) ligase (AMP-forming), EC 6.1.1.14
   ATP + Glycine + H+ + tRNA(Gly) => PPi + AMP + Glycyl-tRNA(Gly)  (cytosol)

8. L-Histidine:tRNA(His) ligase (AMP-forming), EC 6.1.1.21
   ATP + H+ + L-Histidine + tRNA(His) => PPi + AMP + L-Histidyl-tRNA(His)  (cytosol)

9. L-Isoleucine:tRNA(Ile) ligase (AMP-forming), EC 6.1.1.5
   ATP + H+ + L-Isoleucine + tRNA(Ile) => PPi + AMP + L-Isoleucyl-tRNA(Ile)  (cytosol)

10. L-Leucine:tRNA(Leu) ligase (AMP-forming), EC 6.1.1.4
   ATP + H+ + L-Leucine + tRNA(Leu) => PPi + AMP + L-Leucyl-tRNA  (cytosol)

11. L-Methionine:tRNAMet ligase (AMP-forming), EC 6.1.1.10
   ATP + L-Methionine + H+ + tRNA(Met) => PPi + AMP + L-Methionyl-tRNA  (cytosol)

12. L-Phenylalanine:tRNA(Ala) ligase (AMP-forming), EC 6.1.1.20
   ATP + L-Phenylalanine + H+ + tRNA(Phe) => PPi + AMP + L-Phenylalanyl-tRNA(Phe)  (cytosol)

13. L-Proline:tRNA(Pro) ligase (AMP-forming), EC 6.1.1.15
   ATP + H+ + L-Proline + tRNA(Pro) => PPi + AMP + L-Prolyl-tRNA(Pro)  (cytosol)

14. L-Threonine:tRNA(Thr) ligase (AMP-forming), EC 6.1.1.3
   ATP + L-Threonine + tRNA(Thr) => PPi + AMP + L-Threonyl-tRNA(Thr)  (cytosol)

15. L-Tryptophan -tRNA(Trp) ligase (AMP-forming), EC 6.1.1.2
   ATP + L-Tryptophan + H+ + tRNA(Trp) => PPi + AMP + L-Tryptophanyl-tRNA(Trp)  (cytosol)

16. L-Valine:tRNAVal ligase (AMP-forming), EC 6.1.1.9
   ATP + H+ + L-Valine + tRNA(Val) => PPi + AMP + L-Valyl-tRNA(Val)  (cytosol)

17. L-Aspartate:tRNA(Asp) ligase (AMP-forming), EC 6.1.1.12, 6.1.1.23
   ATP + L-Aspartate + H+ + tRNA(Asp) => PPi + AMP + L-Aspartyl-tRNA(Asp)  (cytosol)

Subsystem: Aminoacyl-tRNA biosynthesis